Organism: Oryza sativa Japonica Group
Source: MapMan bin assignment (MapMan store resource 541)

Genes assigned to this bin (1):
- LOC4334537 (magnesium-chelatase subunit ChlD, chloroplastic-like)

MapMan bin: Coenzyme metabolism > chlorophyll metabolism > chlorophyll biosynthesis > magnesium-chelatase complex > component CHLD
Identifier: 7.13.1.1.1
Parent bin: Coenzyme metabolism > chlorophyll metabolism > chlorophyll biosynthesis > magnesium-chelatase complex
